Organism: Mus musculus (translated from human by orthology)

Regulation collected from pathway and interaction resources:
1. Foxp3 (Forkhead box protein P3) regulates transcription of [this gene product] [HTRIdb; PMID 20554955]

Target: Rdh10
Identifier: Q8VCH7
Protein name: Retinol dehydrogenase 10